Organism: Burkholderia ambifaria AMMD. Proteins placed by automatic annotation (unreviewed entries).

Member: tRNA-guanosine(34) preQ1 transglycosylase (EC 2.4.2.29). Genes: tgt (Bamb_0612, Q0BI52)
  7-aminomethyl-7-carbaguanine + guanosine(34) in tRNA = 7-aminomethyl-7-carbaguanosine(34) in tRNA + guanine [RHEA:24104]
Member: epoxyqueuosine reductase (EC 1.17.99.6). Genes: queG (Bamb_2609, Q0BCF8)
  epoxyqueuosine(34) in tRNA + AH2 = queuosine(34) in tRNA + A + H2O [RHEA:32159]

Pathway: tRNA-queuosine biosynthesis (trna modification) in Burkholderia ambifaria AMMD.
